EMBL GEMs Bordetella petrii DSM 12804: Nucleotide Salvage Pathway
Organism: Bordetella petrii DSM 12804
84 reactions and 46 genes.
The model file names no subsystems; reactions are grouped by the subsystem or pathway that their identifiers have in BiGG, VMH, KEGG or MetaCyc, so a group may be only a fragment of its pathway.

- AMP + ATP <=> 2 ADP in the cytosol. Adenylate kinase (EC 2.7.4.3), encoded by WP_012249582.1.
- AMP + GTP <=> ADP + GDP in the cytosol. Adentylate kinase (GTP) (EC 2.7.4.4), encoded by WP_012249582.1.
- ATP => CAMP + Diphosphate in the cytosol. Adenylate cyclase (EC 4.6.1.1), no gene assigned.
- CAMP + H2O => AMP + H+ in the cytosol. 3',5'-cyclic-nucleotide phosphodiesterase (EC 3.1.4.53), encoded by WP_012247188.1 or WP_012248352.1.
- ADPribose + H2O => AMP + 2 H+ + Alpha-D-Ribose 5-phosphate in the cytosol. ADPribose diphosphatase (EC 3.6.1.13), encoded by WP_012250080.1.
- AMP + H2O => Adenine + Alpha-D-Ribose 5-phosphate in the cytosol. AMP nucleosidase (EC 3.2.2.4), encoded by WP_012249164.1.
- Adenine + H+ + H2O => Hypoxanthine + Ammonium in the cytosol. Adenine deaminase (EC 3.5.4.2), encoded by WP_012249238.1.
- H2O + Hypoxanthine + NAD+ => H+ + NADH + Xanthine in the cytosol. Hypoxanthine dehydrogenase (EC 1.17.1.4), encoded by WP_012249382.1 or WP_012250851.1 or WP_050978238.1.
- H2O + NAD+ + Xanthine => H+ + NADH + Urate in the cytosol. Xanthine dehydrogenase (EC 1.17.1.4), encoded by WP_012249382.1 or WP_012250851.1 or WP_050978238.1.
- 5-Phospho-alpha-D-ribose 1-diphosphate + Xanthine => Diphosphate + Xanthosine 5'-phosphate in the cytosol. Xanthine phosphoribosyltransferase (EC 2.4.2.8), encoded by WP_012248950.1.
- H2O + Xanthosine 5'-phosphate => Phosphate + Xanthosine in the cytosol. 5'-nucleotidase (XMP) (EC 3.1.3.5), encoded by WP_012249458.1.
- Hypoxanthine + 5-Phospho-alpha-D-ribose 1-diphosphate => IMP + Diphosphate in the cytosol. Hypoxanthine phosphoribosyltransferase (Hypoxanthine) (EC 2.4.2.8), encoded by WP_012248950.1.
- H2O + IMP => Inosine + Phosphate in the cytosol. 5'-nucleotidase (IMP) (EC 3.1.3.5), encoded by WP_012249458.1.
- ATP + Inosine => ADP + H+ + IMP in the cytosol. Insosine kinase (EC 2.7.1.73), no gene assigned.
- Deoxyinosine + Phosphate <=> 2-Deoxy-D-ribose 1-phosphate + Hypoxanthine in the cytosol. Purine-nucleoside phosphorylase (Deoxyinosine) (EC 2.4.2.4), no gene assigned.
- Deoxyuridine + Phosphate <=> 2-Deoxy-D-ribose 1-phosphate + Uracil in the cytosol. Deoxyuridine phosphorylase (EC 2.4.2.4), no gene assigned.
- 5,6-dihydrouracil + NAD+ <=> H+ + NADH + Uracil in the cytosol. Dihydrouracil dehydrogenase (NAD) (EC 1.3.1.1), no gene assigned.
- 5-Phospho-alpha-D-ribose 1-diphosphate + Uracil => Diphosphate + UMP in the cytosol. Uracil phosphoribosyltransferase (EC 2.4.2.9), encoded by WP_012250543.1.
- H2O + UMP => Phosphate + Uridine in the cytosol. 5'-nucleotidase (UMP) (EC 3.1.3.5), encoded by WP_012249458.1 or WP_012250900.1 or WP_012251726.1.
- ATP + UMP <=> ADP + UDP in the cytosol. UMP kinase (EC 2.7.4.4), encoded by WP_012248811.1 or WP_012249442.1.
- Adenine + 5-Phospho-alpha-D-ribose 1-diphosphate => AMP + Diphosphate in the cytosol. Adenine phosphoribosyltransferase (EC 2.4.2.8), encoded by WP_012247484.1.
- 2 ATP + H+ => P1,P4-Bis(5'-adenosyl) tetraphosphate + Diphosphate in the cytosol. Ap4A synthetase (EC 2.7.7), encoded by WP_012249676.1.
- P1,P4-Bis(5'-adenosyl) tetraphosphate + H2O => 2 ADP + 2 H+ in the cytosol. Ap4A hydrolase (EC 3.6.1.41), encoded by WP_012247586.1.
- ATP + H+ + H2O => ITP + Ammonium in the cytosol. ATP amine hydrolysis (spontaneous) (EC 3.5.4.18), spontaneous (no gene).
- AMP + ITP <=> ADP + IDP in the cytosol. Adentylate kinase (ITP), encoded by WP_012249582.1.
- H2O + ITP => H+ + IDP + Phosphate in the cytosol. Nucleoside-triphosphatase (ITP) (EC 3.6.1.5), encoded by WP_012248839.1.
- H2O + ITP => H+ + IMP + Diphosphate in the cytosol. Nucleoside triphosphate pyrophosphorylase (itp) (EC 3.6.1.8), encoded by WP_012249183.1.
- Cytosine + H+ + H2O => Ammonium + Uracil in the cytosol. Cytosine deaminase (EC 3.5.4.1), encoded by WP_012249475.1.
- ATP + CMP <=> ADP + CDP in the cytosol. Cytidylate kinase (CMP) (EC 2.7.4.25), encoded by WP_012248811.1.
- ATP + CDP <=> ADP + CTP in the cytosol. Nucleoside-diphosphate kinase (ATP:CDP) (EC 2.7.4.6), encoded by WP_012248934.1 or WP_012249582.1.
- CTP + H2O => CDP + H+ + Phosphate in the cytosol. Nucleoside-triphosphatase (CTP) (EC 3.6.1.5), encoded by WP_012248839.1.
- CDP + Reduced thioredoxin => DCDP + H2O + Oxidized thioredoxin in the cytosol. Ribonucleoside-diphosphate reductase (CDP) (EC 1.17.4.1), encoded by WP_012249463.1 or WP_041862844.1 or (WP_012247604.1 and WP_012247605.1).
- ATP + DCMP <=> ADP + DCDP in the cytosol. Cytidylate kinase (dCMP) (EC 2.7.4.25), encoded by WP_012248811.1.
- ATP + DCDP <=> ADP + DCTP in the cytosol. Nucleoside-diphosphate kinase (ATP:dCDP) (EC 2.7.4.6), encoded by WP_012248934.1 or WP_012249582.1.
- DCTP + H+ + H2O => DUTP + Ammonium in the cytosol. DCTP deaminase (EC 3.5.4.13), encoded by WP_012250980.1.
- ATP + DUDP <=> ADP + DUTP in the cytosol. Nucleoside-diphosphate kinase (ATP:dUDP) (EC 2.7.4.6), encoded by WP_012248934.1 or WP_012249582.1.
- DCTP + H2O => DCMP + H+ + Diphosphate in the cytosol. Nucleoside triphosphate pyrophosphorylase (dctp) (EC 3.6.1.65), encoded by WP_012247562.1.
- DCMP + H2O => Deoxycytidine + Phosphate in the cytosol. 5'-nucleotidase (dCMP) (EC 3.1.3.89), encoded by WP_012249458.1.
- CTP + H2O => CMP + H+ + Diphosphate in the cytosol. Nucleoside triphosphate pyrophosphorylase (ctp) (EC 3.6.1.8), encoded by WP_012247562.1.
- CTP + Reduced thioredoxin => DCTP + H2O + Oxidized thioredoxin in the cytosol. Ribonucleoside triphosphate reductase  CTP (EC 1.17.4.2), encoded by WP_041862972.1.
- CTP + Flavodoxin (reduced) - obsolete => DCTP + H2O + Flavodoxin (oxidized) - obsolete in the cytosol. Ribonucleoside-triphosphate reductase (CTP) (flavodoxin), no gene assigned.
- ATP + DAMP <=> ADP + DADP in the cytosol. Deoxyadenylate kinase (EC 2.7.4.3), encoded by WP_012249582.1 or WP_012251579.1.
- ATP + DADP <=> ADP + DATP in the cytosol. Nucleoside-diphosphate kinase (ATP:dADP) (EC 2.7.4.6), encoded by WP_012248934.1 or WP_012249582.1.
- 2 GTP => 2 Diphosphate + Cyclic diguanosine monophosphate in the cytosol. Diguanylate cyclase, encoded by WP_012247715.1 or WP_012247716.1 or WP_012248347.1 or WP_012248623.1 or WP_012249374.1 or WP_012249926.1 or WP_041863222.1.
- GTP + H+ + H2O => Ammonium + XTP in the cytosol. GTP amine hydrolysis (spontaneous), spontaneous (no gene).
- H2O + XTP => H+ + Diphosphate + Xanthosine 5'-phosphate in the cytosol. Nucleoside triphosphate pyrophosphorylase (xtp) (EC 3.6.1.66), encoded by WP_012249183.1.
- GTP => 3',5'-Cyclic GMP + Diphosphate in the cytosol. Guanylate cyclase (EC 4.6.1.2), no gene assigned.
- 3',5'-Cyclic GMP + H2O => GMP + H+ in the cytosol. 3',5'-cyclic-nucleotide phosphodiesterase (EC 3.1.4.35), encoded by WP_012247188.1 or WP_012248352.1.
- ATP + GMP <=> ADP + GDP in the cytosol. Guanylate kinase (GMP:ATP) (EC 2.7.4.8), encoded by WP_012249159.1.
- GMP + H2O => Guanosine + Phosphate in the cytosol. 5'-nucleotidase (GMP) (EC 3.1.3.5), encoded by WP_012249458.1.
- ATP + Guanosine => ADP + GMP + H+ in the cytosol. Guanosine kinase (EC 2.7.1.73), no gene assigned.
- Guanine + 5-Phospho-alpha-D-ribose 1-diphosphate => GMP + Diphosphate in the cytosol. Guanine phosphoribosyltransferase (EC 2.4.2.8), encoded by WP_012248950.1.
- H2O + 5-Phosphoguanylyl(3->5)guanosine => 2 GMP + H+ in the cytosol. Linear diguanylate phosphodiesterase, no gene assigned.
- ATP + GDP <=> ADP + GTP in the cytosol. Nucleoside-diphosphate kinase (ATP:GDP) (EC 2.7.4.6), encoded by WP_012248934.1 or WP_012249582.1.
- ATP + UDP <=> ADP + UTP in the cytosol. Nucleoside-diphosphate kinase (ATP:UDP) (EC 2.7.4.6), encoded by WP_012248934.1 or WP_012249582.1.
- Reduced thioredoxin + UTP => DUTP + H2O + Oxidized thioredoxin in the cytosol. Ribonucleoside triphosphate reductase  UTP (EC 1.17.4.2), encoded by WP_041862972.1.
- ATP + H+ + Nicotinate D-ribonucleotide <=> Deamino-NAD+ + Diphosphate in the cytosol. Nicotinate-nucleotide adenylyltransferase (EC 2.7.7.18), encoded by WP_012250007.1.
- DIMP + H2O => Deoxyinosine + Phosphate in the cytosol. 5'-nucleotidase (dIMP), encoded by WP_012249458.1.
- CMP + H2O => Cytidine + Phosphate in the cytosol. 5'-nucleotidase (CMP) (EC 3.1.3.91), encoded by WP_012249458.1.
- DAMP + H2O => Deoxyadenosine + Phosphate in the cytosol. 5'-nucleotidase (dAMP) (EC 3.1.3.89), encoded by WP_012249458.1.
- Deoxyadenosine + H+ + H2O => Deoxyinosine + Ammonium in the cytosol. Deoxyadenosine deaminase (EC 3.5.4.4), encoded by WP_012250868.1.
- AMP + H2O => Adenosine + Phosphate in the cytosol. 5'-nucleotidase (AMP) (EC 3.1.3.5), encoded by WP_012249458.1.
- Adenosine + H+ + H2O => Inosine + Ammonium in the cytosol. Adenosine deaminase (EC 3.5.4.4), encoded by WP_012250868.1.
- Adenosine + ATP => ADP + AMP + H+ in the cytosol. Adenosine kinase (EC 2.7.1.74), encoded by WP_012247600.1 or WP_012249582.1.
- GTP + H2O => GDP + H+ + Phosphate in the cytosol. Nucleoside-triphosphatase (GTP) (EC 3.6.5.6), encoded by WP_012248839.1.
- GTP + H2O => GMP + H+ + Diphosphate in the cytosol. Nucleoside triphosphate pyrophosphorylase (gtp) (EC 3.6.1.8), encoded by WP_012247562.1.
- ADP + Reduced thioredoxin => DADP + H2O + Oxidized thioredoxin in the cytosol. Ribonucleoside-diphosphate reductase (ADP) (EC 1.17.4.1), encoded by WP_012249463.1 or WP_041862844.1 or (WP_012247604.1 and WP_012247605.1).
- GDP + Reduced thioredoxin => DGDP + H2O + Oxidized thioredoxin in the cytosol. Ribonucleoside-diphosphate reductase (GDP) (EC 1.17.4.1), encoded by WP_012249463.1 or WP_041862844.1 or (WP_012247604.1 and WP_012247605.1).
- ATP + DGMP <=> ADP + DGDP in the cytosol. Deoxyguanylate kinase (dGMP:ATP) (EC 2.7.4.8), encoded by WP_012249159.1.
- ATP + DGDP <=> ADP + DGTP in the cytosol. Nucleoside-diphosphate kinase (ATP:dGDP) (EC 2.7.4.6), encoded by WP_012248934.1 or WP_012249582.1.
- DGTP + H2O => DGMP + H+ + Diphosphate in the cytosol. Nucleoside triphosphate pyrophosphorylase (dgtp) (EC 3.6.1.19), encoded by WP_012247562.1.
- DGMP + H2O => Deoxyguanosine + Phosphate in the cytosol. 5'-nucleotidase (dGMP) (EC 3.1.3.89), encoded by WP_012249458.1.
- DGTP + H2O => Deoxyguanosine + Inorganic triphosphate in the cytosol. Nucleoside triphosphate tripolyhydrolase (EC 3.1.5.1), encoded by WP_085970235.1.
- Reduced thioredoxin + UDP => DUDP + H2O + Oxidized thioredoxin in the cytosol. Ribonucleoside-diphosphate reductase (UDP) (EC 1.17.4.1), encoded by WP_012249463.1 or WP_041862844.1 or (WP_012247604.1 and WP_012247605.1).
- ATP + DUMP <=> ADP + DUDP in the cytosol. Uridylate kinase (dUMP) (EC 2.7.4.9), encoded by WP_012249442.1.
- ATP + Reduced thioredoxin => DATP + H2O + Oxidized thioredoxin in the cytosol. Ribonucleoside triphosphate reductase  ATP (EC 1.17.4.2), encoded by WP_041862972.1.
- GTP + Reduced thioredoxin => DGTP + H2O + Oxidized thioredoxin in the cytosol. Ribonucleoside triphosphate reductase  GTP (EC 1.17.4.2), encoded by WP_041862972.1.
- ATP + DTMP <=> ADP + DTDP in the cytosol. DTMP kinase (EC 2.7.4.9), encoded by WP_012249413.1.
- ATP + DTDP <=> ADP + DTTP in the cytosol. Nucleoside-diphosphate kinase (ATP:dTDP) (EC 2.7.4.6), encoded by WP_012248934.1 or WP_012249582.1.
- ATP + Deoxyuridine => ADP + DUMP + H+ in the cytosol. Deoxyuridine kinase (ATP:Deoxyuridine) (EC 2.7.1.21), no gene assigned.
- DUMP + H2O => Deoxyuridine + Phosphate in the cytosol. 5'-nucleotidase (dUMP) (EC 3.1.3.89), encoded by WP_012249458.1 or WP_012250900.1 or WP_012251726.1.
- DUMP + 5,10-Methylenetetrahydrofolate => 7,8-Dihydrofolate + DTMP in the cytosol. Thymidylate synthase (EC 2.1.1.45), encoded by WP_012248171.1 or WP_012250923.1.
- DTMP + H2O => Phosphate + Thymidine in the cytosol. 5'-nucleotidase (dTMP) (EC 3.1.3.89), encoded by WP_012249458.1 or WP_012250900.1 or WP_012251726.1.
- ATP + Thymidine => ADP + DTMP + H+ in the cytosol. Thymidine kinase (ATP:thymidine) (EC 2.7.1.21), no gene assigned.